EMBL GEMs Planktothrix serta PCC 8927: Central Metabolism
Organism: Planktothrix serta PCC 8927
3 reactions and 4 genes.
The model file names no subsystems; reactions are grouped by the subsystem or pathway that their identifiers have in BiGG, VMH, KEGG or MetaCyc, so a group may be only a fragment of its pathway.

reaction | equation | compartment | EC | gene rule | PMID
Glycerol-3-phosphate dehydrogenase (FAD) | FAD + Glycerol 3-phosphate -> Dihydroxyacetone phosphate + FADH2 | cytosol | 1.1.99.5 | WP_083625134.1 | -
Inositol 2-dehydrogenase | Myo-Inositol + NAD+ -> H+ + NADH + 2-Inosose | cytosol | 1.1.1.18 | WP_083618597.1 | -
Ribulose-bisphosphate carboxylase | CO2 + H2O + D-Ribulose 1,5-bisphosphate -> 2 3-Phospho-D-glycerate + 2 H+ | cytosol | 4.1.1.39 | WP_083624350.1 and WP_083624352.1 | -